Organism: Flaviaestuariibacter flavus. Proteins placed by automatic annotation (unreviewed entries).

Sub-pathway: L-kynurenine from L-tryptophan
Step 1 of 2: tryptophan 2,3-dioxygenase (EC 1.13.11.11). Genes: kynA (EPD60_08595, A0A4V2NVM8)
  L-tryptophan + O2 = N-formyl-L-kynurenine [RHEA:24536]

Pathway: L-tryptophan degradation via kynurenine pathway (amino-acid degradation) in Flaviaestuariibacter flavus.
